Organism: Homo sapiens
Evidence: text mining, prediction, high-throughput screens or automatic expansion of pathway diagrams; not curated as such by hand

Text-mined or predicted regulation:
GSK3B (Glycogen synthase kinase-3 beta) acts on [this gene product] [NetworKIN; PMID 17570479]
MAPK14 (Mitogen-activated protein kinase 14) acts on [this gene product] [NetworKIN; PMID 17570479]
E2F4 (Transcription factor E2F4) regulates transcription of [this gene product] [HTRIdb, PAZAR, DoRothEA confidence D; PMID 17531812]
FOXO3 (Forkhead box protein O3) induces transcription of [this gene product] [ExTRI; PMID 19494111]
IKZF1 (DNA-binding protein Ikaros) induces transcription of [this gene product] [GEREDB, ReMap, DoRothEA confidence D; PMID 18941217]
KAT6A (Histone acetyltransferase KAT6A) induces transcription of [this gene product] [GEREDB; PMID 16702405]
MYF5 (Myogenic factor 5) induces transcription of [this gene product] [GEREDB; PMID 16275751]
MYOD1 (Myoblast determination protein 1) induces transcription of [this gene product] [GEREDB, ReMap, DoRothEA confidence D; PMID 16275751]
TP53 (Cellular tumor antigen p53) induces transcription of [this gene product] [ExTRI, PAZAR, ReMap, DoRothEA confidence B; PMID 23148227]
Transcription factors without a cited paper, each regulates transcription of [this gene product]: ADNP, ARID2, ARID3A, ARNT, ATF1, ATF2, ATF4, ATF7, BACH2, BCL11A, BCL6, BHLHE22, BHLHE40, CEBPB, CEBPD, CEBPG, CLOCK, CREM, CTCFL, CUX1, CXXC4, DUX4, E2F5, E2F6, E2F7, ELF1, EPAS1, ESRRA, ETV1, ETV4, FOSL2, FOXA2, FOXK2, FOXM1, FOXO1, GABPA, GATA4, GATA6, GFI1B, GRHL2, GTF2B, HHEX, HMBOX1, HMGN3, HNF1B, HNF4G, HOXA9, HOXB13, HSF1, IRF1, IRF2, IRF4, JUN, JUNB, JUND, KDM5B, KLF1, KLF13, KLF3, KLF4, KLF5, KLF6, KLF9, KMT2A, LHX2, LYL1, MAF, MAFF, MAFG, MAFK, MAX, MAZ, MBD1, MEF2A, MEF2C, MEIS1, MEIS2, MNT, MXI1, MYBL2, MYC, MYCN, MYNN, NANOG, NCOA1, NCOA2, NCOA3, NEUROD1, NFATC1, NFE2, NFE2L2, NFIC, NFKB1, NFKB2, NFYB, NME2, NR1H2, NR2F1, NR2F2, NR2F6, NR3C1, NR4A1, NRF1, ONECUT1, OTX2, PAX5, PAX6, PAX8, PBX2, PBX3, PKNOX1, POU2F2, POU4F2, POU5F1, PPARG, PRDM1, PROX1, RARA, RELA, REST, RFX5, RXRA, SETDB1, SIX2, SNAI2, SOX13, SOX6, SOX9, SPIB, SRF, STAT2, STAT5A, STAT5B, TBX21, TCF12, TCF3, TCF4, TCF7, TCF7L2, TEAD1, TEAD4, TERF1, TERF2, TFAP4, TFDP1, TGIF2, THAP1, TP73, USF1, USF2, YY1, ZBED1, ZC3H8, ZEB1, ZEB2, ZFX, ZHX1, ZKSCAN1, ZNF143, ZNF175, ZNF24, ZNF318, ZNF384, ZNF589, ZNF644, ZNF750, ZNF766, ZNF83 [ReMap, DoRothEA confidence D]; AHR, BACH1, ELF3, ETV6, FOSL1, SMAD3 [ARACNe-GTEx, ReMap, DoRothEA confidence C]; ASCL1, CDX2, IRF9, PGR, TBP [HOCOMOCO, ReMap, DoRothEA confidence C]; ATF3, CREB3, CREB3L1, FOXP2, HINFP, PDX1, RBPJ, SOX11, XBP1 [JASPAR, ReMap, DoRothEA confidence C]; BATF, STAT3 [ARACNe-GTEx, ENCODE-proximal, ReMap, DoRothEA confidence C]; CEBPA, EGR1, FOS, FOXA1, GATA2, GATA3, HNF4A, MITF, TFAP2C, ZNF263 [PAZAR, ReMap, DoRothEA confidence B]; E2F1 [PAZAR, DoRothEA confidence D]; EBF1 [ENCODE-proximal, ReMap, DoRothEA confidence D]; FOXP1 [JASPAR, PAZAR, ReMap, DoRothEA confidence B]; POU2F1 [RegNetwork, TRED, DoRothEA confidence D]; SOX2 [HOCOMOCO, JASPAR, PAZAR, ReMap, DoRothEA confidence B]; STAT1 [ENCODE-proximal, PAZAR, ReMap, DoRothEA confidence B]; VDR [ARACNe-GTEx, PAZAR, ReMap, DoRothEA confidence B]
Transcription factors without a cited paper, each induces transcription of [this gene product]: ETS2 [TFactS, TRRD, DoRothEA confidence D]
Phosphorylation at Thr14 by CDK2 [KEA; PMID 17570479]; GSK3B [KEA; PMID 17570479]; MAPK14 [KEA; PMID 17570479]
Phosphorylation at Ser21 by CDK2 [KEA; PMID 17570479]; GSK3B [KEA; PMID 17570479]; MAPK14 [KEA; PMID 17570479]

Target: RUNX1
Identifier: Q01196
Protein name: Runt-related transcription factor 1